Organism: Homo sapiens
Evidence: text mining, prediction, high-throughput screens or automatic expansion of pathway diagrams; not curated as such by hand

Text-mined or predicted regulation:
1. ZNF76 (Zinc finger protein 76) induces transcription of [this gene product] [GEREDB; PMID 1427894]
2. Transcription factors without a cited paper, each regulates transcription of [this gene product]: CBX2 [ReMap, DoRothEA confidence D]; CTCF, EGR1, FOS, FOXA1, GATA2, GATA3, HNF4A, MITF, PRDM14, STAT1, TFAP2C [PAZAR, DoRothEA confidence D]; RAD21 [ENCODE-proximal]

Target: TCP11
Identifier: Q8WWU5
Protein name: T-complex protein 11 homolog